D-Amino acid metabolism - Burkholderia lata
KEGG pathway bur00470
Organism: Burkholderia lata (Prokaryotes > Bacteria > Betaproteobacteria > Burkholderia)
Genes are placed on KEGG's reference pathway by orthology. The organism may not use every step.
Class: Metabolism > Metabolism of other amino acids

[Hydroxyproline degradation, trans-4-hydroxy-L-proline => 2-oxoglutarate (module M00948, complete in this genome)]
Step 1: Hydroxyproline <=> cis-4-Hydroxy-D-proline (R03296, EC 5.1.1.8). Catalysed by 4-hydroxyproline epimerase: Bcep18194_B1894.
Step 2: cis-4-Hydroxy-D-proline => 1-Pyrroline-4-hydroxy-2-carboxylate. cis-4-Hydroxy-D-proline + Acceptor <=> 1-Pyrroline-4-hydroxy-2-carboxylate + Reduced acceptor (R11428, EC 1.5.99.-). Catalysed by D-hydroxyproline dehydrogenase subunit beta: Bcep18194_B1893; D-hydroxyproline dehydrogenase subunit alpha: Bcep18194_B1891; D-hydroxyproline dehydrogenase subunit gamma: Bcep18194_B1892.
Step 3: 1-Pyrroline-4-hydroxy-2-carboxylate => 2,5-Dioxopentanoate. 1-Pyrroline-4-hydroxy-2-carboxylate + H2O <=> 2,5-Dioxopentanoate + Ammonia (R02280, EC 3.5.4.22). Catalysed by 1-pyrroline-4-hydroxy-2-carboxylate deaminase: Bcep18194_B1895.
Step 4: 2,5-Dioxopentanoate => 2-Oxoglutarate. 2,5-Dioxopentanoate + NADP+ + H2O <=> 2-Oxoglutarate + NADPH + H+ (R00264, EC 1.2.1.26). Catalysed by 2,5-dioxopentanoate dehydrogenase: Bcep18194_B1897, Bcep18194_B0328.

[D-Arginine racemization, D-arginine => L-arginine (module M00947, partly present)]
Step 1: D-Arginine => 5-Guanidino-2-oxopentanoate. Reaction R11018. No gene is listed for this step.
Step 2: 5-Guanidino-2-oxopentanoate => L-Arginine. 5-Guanidino-2-oxopentanoate + NADH + H+ + Ammonia <=> L-Arginine + NAD+ + H2O (R11031, EC 1.4.1.25). Catalysed by L-arginine dehydrogenase: Bcep18194_A3938. Alternatively: 5-Guanidino-2-oxopentanoate + NADPH + H+ + Ammonia <=> L-Arginine + NADP+ + H2O (R11032, EC 1.4.1.25). Catalysed by L-arginine dehydrogenase: Bcep18194_A3938.

[Further reactions]
  D-Ornithine <=> 5-Amino-2-oxopentanoic acid. D-Ornithine + 2-Oxo acid <=> 5-Amino-2-oxopentanoic acid + D-Amino acid (R02459, EC 2.6.1.21). Catalysed by D-alanine transaminase: Bcep18194_A6235.
  D-Arginine <=> 5-Guanidino-2-oxopentanoate. D-Arginine + 2-Oxo acid <=> 5-Guanidino-2-oxopentanoate + D-Amino acid (R02924, EC 2.6.1.21). Catalysed by D-alanine transaminase: Bcep18194_A6235.
  L-Arginine <=> D-Arginine (R00567, EC 5.1.1.10). Catalysed by amino-acid racemase: Bcep18194_A5449.
  L-Alanine <=> D-Alanine (R00401, EC 5.1.1.1). Catalysed by alanine racemase: Bcep18194_B1965, Bcep18194_A5348.
  D-Alanine <=> Pyruvate. D-Alanine + 2-Oxoglutarate <=> Pyruvate + D-Glutamate (R01148, EC 2.6.1.21). Catalysed by D-alanine transaminase: Bcep18194_A6235.
  D-Alanine => D-Alanyl-D-alanine. ATP + 2 D-Alanine <=> ADP + Orthophosphate + D-Alanyl-D-alanine (R01150, EC 6.3.2.4). Catalysed by D-alanine-D-alanine ligase: Bcep18194_C6870, Bcep18194_A3647.
  D-Alanine <=> Pyruvate. D-Amino acid + Pyruvate <=> 2-Oxo acid + D-Alanine (R01344, EC 2.6.1.21). Catalysed by D-alanine transaminase: Bcep18194_A6235.
  L-Glutamine <=> D-Glutamine (R00579, EC 5.1.1.10). Catalysed by amino-acid racemase: Bcep18194_A5449.
  D-Glutamine => D-Glutamate. D-Glutamine + H2O <=> D-Glutamate + Ammonia (R01579, EC 3.5.1.2). Catalysed by glutaminase: Bcep18194_B0751.
  D-Glutamate => UDP-N-acetylmuramoyl-L-alanyl-D-glutamate. ATP + UDP-N-acetylmuramoyl-L-alanine + D-Glutamate <=> ADP + Orthophosphate + UDP-N-acetylmuramoyl-L-alanyl-D-glutamate (R02783, EC 6.3.2.9). Catalysed by UDP-N-acetylmuramoylalanine--D-glutamate ligase: Bcep18194_A3643.
  N-Acetyl-D-glutamate <=> N-Acetyl-L-glutamate (R13097, EC 5.1.1.25). Catalysed by L-Ala-D/L-Glu epimerase / N-acetyl-D-glutamate racemase: Bcep18194_A4351.
  L-Glutamate <=> D-Glutamate (R00260, EC 5.1.1.3). Catalysed by glutamate racemase: Bcep18194_A5525.
  L-Serine <=> D-Serine (R00589, EC 5.1.1.10). Catalysed by amino-acid racemase: Bcep18194_A5449.
  D-Serine <=> Pyruvate. D-Serine <=> Pyruvate + Ammonia (R00221, EC 4.3.1.18). Catalysed by D-serine dehydratase: Bcep18194_B1364, Bcep18194_A6070.
  L-Ornithine <=> D-Ornithine (R00672, EC 5.1.1.10). Catalysed by amino-acid racemase: Bcep18194_A5449.
  D-Phenylalanine => Phenylpyruvate. D-Phenylalanine + H2O + Quinone <=> Phenylpyruvate + Ammonia + Hydroquinone (R01374, EC 1.4.5.1). Catalysed by D-amino-acid dehydrogenase: Bcep18194_A3504, Bcep18194_A4178.
  D-Phenylalanine <=> Phenylpyruvate. D-Phenylalanine + 2-Oxoglutarate <=> Phenylpyruvate + D-Glutamate (R01582, EC 2.6.1.21). Catalysed by D-alanine transaminase: Bcep18194_A6235.
  L-Cysteine <=> D-Cysteine (R00903, EC 5.1.1.10). Catalysed by amino-acid racemase: Bcep18194_A5449.
  L-Proline <=> D-Proline (R01255, EC 5.1.1.4). Catalysed by proline racemase: Bcep18194_B1660.
  LL-2,6-Diaminoheptanedioate <=> meso-2,6-Diaminoheptanedioate (R02735, EC 5.1.1.7). Catalysed by diaminopimelate epimerase: Bcep18194_A6435, Bcep18194_B0095.
  meso-2,6-Diaminoheptanedioate => L-Lysine. meso-2,6-Diaminoheptanedioate <=> L-Lysine + CO2 (R00451, EC 4.1.1.20). Catalysed by diaminopimelate decarboxylase: Bcep18194_C7422, Bcep18194_B0837.
  L-Lysine <=> D-Lysine (R00460, EC 5.1.1.10). Catalysed by amino-acid racemase: Bcep18194_A5449.
  D-Lysine => 6-Amino-2-oxohexanoate. D-Lysine + 2-Oxo acid <=> 6-Amino-2-oxohexanoate + D-Amino acid (R02851, EC 2.6.1.21). Catalysed by D-alanine transaminase: Bcep18194_A6235.

[Modules complete in this genome]
  Hydroxyproline degradation, trans-4-hydroxy-L-proline => 2-oxoglutarate (M00948)
